S-adenosyl-L-methionine biosynthesis in Anaerobacillus arseniciselenatis

Class: Amino-acid biosynthesis. Proteins placed by automatic annotation (unreviewed entries).

Sub-pathway: S-adenosyl-L-methionine from L-methionine
Step 1 of 1: methionine adenosyltransferase (EC 2.5.1.6). Genes: metK (BKP35_12010, A0A1S2LH65)
  L-methionine + ATP + H2O = S-adenosyl-L-methionine + phosphate + diphosphate [RHEA:21080]
